Phospholipid metabolism in Microvirga subterranea

Class: Lipid metabolism. Proteins placed by automatic annotation (unreviewed entries).

Member: acyl phosphate:glycerol-3-phosphate acyltransferase (EC 2.3.1.275). Genes: plsY (DES45_103157, A0A370HPM3)
  an acyl phosphate + sn-glycerol 3-phosphate = a 1-acyl-sn-glycero-3-phosphate + phosphate [RHEA:34075]
Member: phosphate acyltransferase (EC 2.3.1.274). Genes: plsX (DES45_10384, A0A370HMT6)
  a fatty acyl-[ACP] + phosphate = an acyl phosphate + holo-[ACP] [RHEA:42292]
